Mismatch repair - Pantoea rwandensis
KEGG pathway kln03430
Organism: Pantoea rwandensis (Prokaryotes > Bacteria > Enterobacteria > Pantoea)
Genes are placed on KEGG's reference pathway by orthology. The organism may not use every step.
Class: Genetic Information Processing > Replication and repair

Genes
  LH22_07045: DNA mismatch repair protein MutS [K03555]
  LH22_04580: DNA mismatch repair protein [K03572]
  LH22_06700: DNA mismatch repair protein MutH [K03573]
  uvrD (LH22_01430): DNA-dependent helicase II [K03657; EC 5.6.2.4]
  sbcB (LH22_09865): exonuclease I [K01141; EC 3.1.11.1]
  xseA (LH22_07940): exodeoxyribonuclease VII large subunit [K03601; EC 3.1.11.6]
  LH22_17650: exodeoxyribonuclease VII small subunit [K03602; EC 3.1.11.6]
  LH22_11250: exodeoxyribonuclease X [K10857; EC 3.1.11.-]
  LH22_06500: ssDNA exonuclease RecJ [K07462; EC 3.1.-.-]
  LH22_00090: single-stranded DNA-binding protein [K03111]
  LH22_00635: single-stranded DNA-binding protein [K03111]
  dnaE (LH22_18420): DNA polymerase III subunit alpha [K02337; EC 2.7.7.7]
  LH22_02250: DNA polymerase III subunit beta [K02338; EC 2.7.7.7]
  LH22_17380: DNA polymerase III subunits gamma and tau [K02343; EC 2.7.7.7]
  holA (LH22_16875): DNA polymerase III subunit delta [K02340; EC 2.7.7.7]
  LH22_14740: DNA polymerase III subunit delta' [K02341; EC 2.7.7.7]
  LH22_18280: DNA polymerase III subunit epsilon [K02342; EC 2.7.7.7]
  LH22_11255: DNA polymerase III subunit theta [K02345; EC 2.7.7.7]
  LH22_19570: DNA polymerase III subunit chi [K02339; EC 2.7.7.7]
  LH22_19310: DNA polymerase III subunit psi [K02344; EC 2.7.7.7]
  ligB (LH22_02645): NAD-dependent DNA ligase LigB [K01972; EC 6.5.1.2]
  ligA (LH22_08400): NAD-dependent DNA ligase LigA [K01972; EC 6.5.1.2]
  LH22_03890: DNA adenine methylase [K06223; EC 2.1.1.72]
  LH22_05095: DNA adenine methylase [K06223; EC 2.1.1.72]
